FAD biosynthesis in Paraburkholderia ginsengisoli

Class: Cofactor biosynthesis. Proteins placed by automatic annotation (unreviewed entries).

Sub-pathway: FAD from FMN
Step 1 of 1: FAD synthase (EC 2.7.7.2); riboflavin kinase (EC 2.7.1.26). Genes: I6I06_15610 (A0A7T4T898)
  FMN + ATP + H(+) = FAD + diphosphate [RHEA:17237]
  riboflavin + ATP = FMN + ADP + H(+) [RHEA:14357]
